L-histidine biosynthesis in Erythrobacter mangrovi

Class: Amino-acid biosynthesis. Proteins placed by automatic annotation (unreviewed entries).

Sub-pathway: L-histidine from 5-phospho-alpha-D-ribose 1-diphosphate
Step 1 of 9: ATP phosphoribosyltransferase (EC 2.4.2.17). Genes: hisG (HQR01_00435, A0A7D3X972)
  1-(5-phospho-beta-D-ribosyl)-ATP + diphosphate = 5-phospho-alpha-D-ribose 1-diphosphate + ATP [RHEA:18473]
Step 2 of 9: phosphoribosyl-ATP diphosphatase (EC 3.6.1.31). Genes: hisE (HQR01_03360, A0A7D3XGQ2)
  1-(5-phospho-beta-D-ribosyl)-ATP + H2O = 1-(5-phospho-beta-D-ribosyl)-5'-AMP + diphosphate + H(+) [RHEA:22828]
Step 3 of 9: phosphoribosyl-AMP cyclohydrolase (EC 3.5.4.19); phosphoribosyl-ATP diphosphatase (EC 3.6.1.31). Genes: hisI (HQR01_09290, A0A7D3XE27)
  1-(5-phospho-beta-D-ribosyl)-5'-AMP + H2O = 1-(5-phospho-beta-D-ribosyl)-5-[(5-phospho-beta-D-ribosylamino)methylideneamino]imidazole-4-carboxamide [RHEA:20049]
  1-(5-phospho-beta-D-ribosyl)-ATP + H2O = 1-(5-phospho-beta-D-ribosyl)-5'-AMP + diphosphate + H(+) [RHEA:22828]
Step 4 of 9: 1-(5-phosphoribosyl)-5-[(5-phosphoribosylamino)methylideneamino]imidazole-4-carboxamide isomerase (EC 5.3.1.16). Genes: hisA (HQR01_03370, A0A7D3XAC0)
  1-(5-phospho-beta-D-ribosyl)-5-[(5-phospho-beta-D-ribosylamino)methylideneamino]imidazole-4-carboxamide = 5-[(5-phospho-1-deoxy-D-ribulos-1-ylimino)methylamino]-1-(5-phospho-beta-D-ribosyl)imidazole-4-carboxamide [RHEA:15469]
Step 5 of 9: imidazole glycerol-phosphate synthase (EC 4.3.2.10). Genes: hisF (HQR01_03365, A0A7D3XHI1)
  5-[(5-phospho-1-deoxy-D-ribulos-1-ylimino)methylamino]-1-(5-phospho-beta-D-ribosyl)imidazole-4-carboxamide + L-glutamine = D-erythro-1-(imidazol-4-yl)glycerol 3-phosphate + 5-amino-1-(5-phospho-beta-D-ribosyl)imidazole-4-carboxamide + L-glutamate + H(+) [RHEA:24793]
Step 5 of 9: imidazole glycerol-phosphate synthase (EC 4.3.2.10); glutaminase (EC 3.5.1.2). Genes: hisH (HQR01_03375, A0A7D4B8S4)
  5-[(5-phospho-1-deoxy-D-ribulos-1-ylimino)methylamino]-1-(5-phospho-beta-D-ribosyl)imidazole-4-carboxamide + L-glutamine = D-erythro-1-(imidazol-4-yl)glycerol 3-phosphate + 5-amino-1-(5-phospho-beta-D-ribosyl)imidazole-4-carboxamide + L-glutamate + H(+) [RHEA:24793]
  L-glutamine + H2O = L-glutamate + NH4(+) [RHEA:15889]
Step 6 of 9: imidazoleglycerol-phosphate dehydratase (EC 4.2.1.19). Genes: hisB (HQR01_03380, A0A7D4BF98)
  D-erythro-1-(imidazol-4-yl)glycerol 3-phosphate = 3-(imidazol-4-yl)-2-oxopropyl phosphate + H2O [RHEA:11040]
Step 7 of 9: histidinol-phosphate transaminase (EC 2.6.1.9). Genes: hisC (HQR01_03990, A0A7D3XU70)
  L-histidinol phosphate + 2-oxoglutarate = 3-(imidazol-4-yl)-2-oxopropyl phosphate + L-glutamate [RHEA:23744]
Step 9 of 9: histidinol dehydrogenase (EC 1.1.1.23). Genes: hisD (HQR01_00440, A0A7D4B7V7)
  L-histidinol + 2 NAD(+) + H2O = L-histidine + 2 NADH + 3 H(+) [RHEA:20641]
